L-tyrosine biosynthesis in Rheinheimera nanhaiensis E407-8

Class: Amino-acid biosynthesis. Proteins placed by automatic annotation (unreviewed entries).

Other members. Genes: tyrA (RNAN_1489, I1DWT8)
